A KEGG organism pathway
Organism: Lysobacter soyae (Prokaryotes > Bacteria > other Gammaproteobacteria > Lysobacter)
Genes are placed on KEGG's reference pathway by orthology. The organism may not use every step.
Only part of this genome's gene assignments is listed here.

[Interactions and regulation (reference wiring, genes placed by orthology)]
* bla inhibits beta-Lactam antibiotics.
* beta-Lactam antibiotics inhibits mrdA.
* beta-Lactam antibiotics indirectly activates H8L67_01300 [ampG].
* H8L67_01300 [ampG] indirectly activates nagZ.

[Genes]
* nagZ (H8L67_06160): beta-N-acetylhexosaminidase [K01207; EC 3.2.1.52]
* mrdA (H8L67_02205): penicillin-binding protein 2 [K05515; EC 3.4.16.4]
* H8L67_01300: MFS transporter [K08218]
* bla (H8L67_05730): metallo-beta-lactamase class B [K17837; EC 3.5.2.6]

The pathway described above: beta-Lactam resistance - Lysobacter soyae
KEGG pathway lsy01501
Class: Human Diseases > Drug resistance: antimicrobial
